L-kynurenine degradation in Zhouia amylolytica AD3

Class: Amino-acid degradation. Proteins placed by automatic annotation (unreviewed entries).

Sub-pathway: L-alanine and anthranilate from L-kynurenine
Step 1 of 1: kynureninase (EC 3.7.1.3). Genes: kynU (P278_19930, W2UML5)
  L-kynurenine + H2O = anthranilate + L-alanine + H(+) [RHEA:16813]
  3-hydroxy-L-kynurenine + H2O = 3-hydroxyanthranilate + L-alanine + H(+) [RHEA:25143]
